Organism: Alishewanella agri BL06. Proteins placed by automatic annotation (unreviewed entries).

Sub-pathway: 3-deoxy-D-manno-octulosonate from D-ribulose 5-phosphate
Step 2 of 3: 3-deoxy-8-phosphooctulonate synthase (EC 2.5.1.55). Genes: kdsA (AGRI_07125, I9DT18)
  D-arabinose 5-phosphate + phosphoenolpyruvate + H2O = 3-deoxy-alpha-D-manno-2-octulosonate-8-phosphate + phosphate [RHEA:14053]

Pathway: 3-deoxy-D-manno-octulosonate biosynthesis (carbohydrate biosynthesis) in Alishewanella agri BL06.
